Organism: Caldovatus sediminis. Proteins placed by automatic annotation (unreviewed entries).

Sub-pathway: phenylpyruvate from prephenate
Step 1 of 1: prephenate dehydratase (EC 4.2.1.51). Genes: GCM10010964_33030 (A0A8J2ZE16)
  prephenate + H(+) = 3-phenylpyruvate + CO2 + H2O [RHEA:21648]

Pathway: L-phenylalanine biosynthesis (amino-acid biosynthesis) in Caldovatus sediminis.
